Exopolysaccharide biosynthesis - Auritidibacter sp. NML130574
KEGG pathway aul00543
Organism: Auritidibacter sp. NML130574 (Prokaryotes > Bacteria > Actinomycetota > Auritidibacter)
The steps and any description are KEGG's general ones. This genome's genes are matched to them by orthology.
Only part of this genome's gene assignments is listed here.
Class: Metabolism > Glycan biosynthesis and metabolism

Extracellular polysaccharides or exopolysaccharides (EPS) are diverse macromolecules synthesized by microorganisms and secreted into the surrounding environment. Major parts of biofilms for bacterial communities are formed by exopolysaccharides, such as colonic acid, alginate, Psl polysaccharide, poly-N-acetyl-glucosamine and vibrio polysaccharide. Other examples of EPSs include amylovoran and stewartan in plant-pathogenic bacteria, as well as industrially used xanthan.

Genes:
- cysE (DCC27_002280): serine O-acetyltransferase [K00640; EC 2.3.1.30]
- DCC27_001645: undecaprenyl/decaprenyl-phosphate alpha-N-acetylglucosaminyl 1-phosphate transferase [K02851; EC 2.7.8.33, 2.7.8.35]
